Nutrient uptake > metal homeostasis > iron
Dioscorea dumetorum, MapMan bin assignment (PLAZA 5.0)

Identifier: 25.4.2
Parent bin: Nutrient uptake > metal homeostasis
Child terms with annotated genes: Nutrient uptake > metal homeostasis > iron > regulation (19); Nutrient uptake > metal homeostasis > iron > chelation-based strategy uptake (14); Nutrient uptake > metal homeostasis > iron > iron storage (11); Nutrient uptake > metal homeostasis > iron > long-distance iron transport (7)

Nutrient uptake > metal homeostasis > iron > regulation (19):
DDU212G0002 DDU295G0008 DDU256G0058 DDU002G0498 DDU049G0255 DDU845G0007 DDU407G0293 DDU002G0433 DDU512G0405 DDU335G0002 DDU210G0004 DDU059G0280 DDU407G0451 DDU506G0360 DDU689G0178 DDU693G0611 DDU049G0535 DDU801G0337 DDU469G0294

Nutrient uptake > metal homeostasis > iron > chelation-based strategy uptake (14):
- DDU102G0160
- DDU689G0336
- DDU256G0020
- DDU469G0051
- DDU693G0862
- DDU273G0294
- DDU053G0002
- DDU689G0136
- DDU287G0016
- DDU097G0025
- DDU049G0316
- DDU049G0173
- DDU689G0220
- DDU002G0471

Nutrient uptake > metal homeostasis > iron > iron storage (11):
DDU022G0028, DDU059G0327, DDU328G0009, DDU328G0010, DDU440G0126, DDU474G0010, DDU550G0868, DDU743G0117, DDU743G0224, DDU775G0335, DDU782G0011

Nutrient uptake > metal homeostasis > iron > long-distance iron transport (7):
DDU256G0164 DDU403G0022 DDU407G0049 DDU739G0088 DDU739G0567 DDU801G0361 DDU801G0447
